Chorismate biosynthesis in Candidatus Nitrospira nitrosa

Class: Metabolic intermediate biosynthesis. Proteins placed by automatic annotation (unreviewed entries).

Sub-pathway: chorismate from D-erythrose 4-phosphate and phosphoenolpyruvate
Step 1 of 7: 3-deoxy-7-phosphoheptulonate synthase (EC 2.5.1.54). Genes: aroF (COMA1_20094, A0A0S4LCX8)
  D-erythrose 4-phosphate + phosphoenolpyruvate + H2O = 7-phospho-2-dehydro-3-deoxy-D-arabino-heptonate + phosphate [RHEA:14717]
Step 2 of 7: 3-dehydroquinate synthase (EC 4.2.3.4). Genes: aroB (COMA1_20418, A0A0S4LIE6)
  7-phospho-2-dehydro-3-deoxy-D-arabino-heptonate = 3-dehydroquinate + phosphate [RHEA:21968]
Step 3 of 7: 3-dehydroquinate dehydratase (EC 4.2.1.10). Genes: aroQ (COMA1_80070, A0A0S4LRD3)
  3-dehydroquinate = 3-dehydroshikimate + H2O [RHEA:21096]
Step 4 of 7: shikimate dehydrogenase (NADP(+)) (EC 1.1.1.25). Genes: aroE (COMA1_11465, A0A0S4L8H4)
  shikimate + NADP(+) = 3-dehydroshikimate + NADPH + H(+) [RHEA:17737]
Step 5 of 7: shikimate kinase (EC 2.7.1.71). Genes: aroK (COMA1_11466, A0A0S4L8I8)
  shikimate + ATP = 3-phosphoshikimate + ADP + H(+) [RHEA:13121]
Step 7 of 7: chorismate synthase (EC 4.2.3.5). Genes: aroC (COMA1_90028, A0A0S4LRZ5)
  5-O-(1-carboxyvinyl)-3-phosphoshikimate = chorismate + phosphate [RHEA:21020]
